Membrane bioenergetics in Sphingobium xenophagum NBRC 107872
Subsystem of EMBL GEMs Sphingobium xenophagum NBRC 107872, a genome-scale metabolic model of Sphingobium xenophagum NBRC 107872. It holds 3 reactions and 1 gene.
The model file names no subsystems; reactions are grouped by the subsystem or pathway that their identifiers have in BiGG, VMH, KEGG or MetaCyc, so a group may be only a fragment of its pathway.

- FMN + H+ + NADPH → NADP+ + Flavin mononucleotide reduced in the cytosol. FMN reductase  NADPH dependent, no gene assigned.
- 4 H+ [cytosol] + 0.5 O2 [cytosol] + Menaquinol 7 [cytosol] → H2O [cytosol] + 4 H+ [extracellular space] + Menaquinone 7 [cytosol]. Menauinol oxidase  72 protons, no gene assigned.
- H+ + NADH + Menaquinone 7 → NAD+ + Menaquinol 7 in the cytosol. NADH dehydrogenase  Menaquinone 7  no proton, encoded by WP_019054611.1.